Folate transport and metabolism - Methanosarcina acetivorans
KEGG pathway mac04981
Organism: Methanosarcina acetivorans (Prokaryotes > Archaea > Methanobacteriota > Methanosarcina)
The steps and any description are KEGG's general ones. This genome's genes are matched to them by orthology.
Class: Organismal Systems > Digestive system

Genes
  glyA (MA_3520): glycine hydroxymethyltransferase [K00600; EC 2.1.2.1]
  thyA (MA_4543): thymidylate synthase [K00560; EC 2.1.1.45]
